Organism: Thermococcus radiotolerans. Proteins placed by automatic annotation (unreviewed entries).

Sub-pathway: sulfite from sulfate
Step 1 of 3: sulfate adenylyltransferase (EC 2.7.7.4). Genes: sat (A3L10_09675, A0A2Z2N1K8)
  sulfate + ATP + H(+) = adenosine 5'-phosphosulfate + diphosphate [RHEA:18133]
Step 2 of 3: adenylyl-sulfate kinase (EC 2.7.1.25). Genes: cysC (A3L10_09660, A0A2Z2N0I0)
  adenosine 5'-phosphosulfate + ATP = 3'-phosphoadenylyl sulfate + ADP + H(+) [RHEA:24152]

Pathway: hydrogen sulfide biosynthesis (sulfur metabolism) in Thermococcus radiotolerans.
